# Vesicle trafficking > post-Golgi trafficking > vesicle tethering > RAB-GTPase membrane association > RAB-GTPase geranylgeranyltransferase (RGT) complex > subunit alpha

Organism: Avicennia marina
Source: MapMan bin assignment (PLAZA 5.0)

Genes assigned to this bin (1):
- MSTRG.21497

Identifier: 22.3.4.4.1.1
Parent bin: Vesicle trafficking > post-Golgi trafficking > vesicle tethering > RAB-GTPase membrane association > RAB-GTPase geranylgeranyltransferase (RGT) complex
